L-phenylalanine degradation in Micromonospora palomenae

Class: Amino-acid degradation. Proteins placed by automatic annotation (unreviewed entries).

Other members. Genes: FHX75_121540 (A0A561WGK7)
